AGORA2 Acinetobacter calcoaceticus RUH2202: Others
Organism: Acinetobacter calcoaceticus RUH2202
6 reactions and 12 genes.

1. Malonate decarboxylase, EC 4.1.1.89
   Malonate + H+ => Acetate + CO2  (cytosol)
   Genes: HMPREF0012_RS03695 and HMPREF0012_RS03700 and unknown genes and HMPREF0012_RS03685 and unknown gene and HMPREF0012_RS03705
   MetaNetX MNXR8903

2. Protein arginine iminohydrolase
   L-Arginyl-Protein + H2O + H+ <=> Ammonium + Protein L-citrulline  (cytosol)
   Genes: HMPREF0012_RS12540 or WP_003654136.1

3. NADPH protein-disulfide oxidoreductase
   NADP+ + Protein dithiol <=> H+ + NADPH + Protein disulfide  (cytosol)
   Genes: HMPREF0012_RS12485
   MetaNetX MNXR7442

4. Tricarballylate oxidase
   Ubiquinone-8 + Tricarballylate => cis-Aconitate + Ubiquinol-8  (cytosol)
   Genes: HMPREF0012_RS17465 and HMPREF0012_RS17460
   MetaNetX MNXR80843

5. triphosphoribosyl-dephospho-CoA synthase
   ATP + Dephospho-CoA + H+ <=> Adenine + 2-(5-triphosphoribosyl)-3-dephospho-CoA  (cytosol)
   Genes: WP_003653460.1 or HMPREF0012_RS10550

6. Peptide-methionine thioredoxin-disulfide S-oxidoreductase
   H2O + Peptide-L-methionine + Oxidized thioredoxin <=> Peptide-L-methionine (R)-S-oxide + Reduced thioredoxin  (cytosol)
   Genes: HMPREF0012_RS03910
   MetaNetX MNXR85179

Genes: HMPREF0012_RS03695, HMPREF0012_RS03700, HMPREF0012_RS03685, HMPREF0012_RS03705, HMPREF0012_RS12540, WP_003654136.1, HMPREF0012_RS12485, HMPREF0012_RS17465, HMPREF0012_RS17460, WP_003653460.1, HMPREF0012_RS10550, HMPREF0012_RS03910